Lipoic acid metabolism - Methanospirillum hungatei
KEGG pathway mhu00785
Organism: Methanospirillum hungatei (Prokaryotes > Archaea > Methanobacteriota > Methanospirillum)
Derived from the reference map by orthology, which does not show that the pathway is active here.
Class: Metabolism > Metabolism of cofactors and vitamins

[Reactions]
  Enzyme N6-(dihydrolipoyl)lysine <=> Enzyme N6-(lipoyl)lysine. Enzyme N6-(dihydrolipoyl)lysine + NAD+ <=> Enzyme N6-(lipoyl)lysine + NADH + H+ (R07618, EC 1.8.1.4). Catalysed by dihydrolipoyl dehydrogenase: Mhun_2635.
  Dihydrolipoylprotein <=> Lipoylprotein. Dihydrolipoylprotein + NAD+ <=> Lipoylprotein + NADH + H+ (R03815, EC 1.8.1.4). Catalysed by dihydrolipoyl dehydrogenase: Mhun_2635.

[Modules complete in this genome]
  Pyruvate oxidation, pyruvate => acetyl-CoA (M00307)
